# Inositol phosphate metabolism - Pyrus communis (pear)
KEGG pathway pcox00562
Organism: Pyrus communis (pear) (Eukaryotes > Plants > Eudicots > Rose family)
Derived from the reference map by orthology, which does not show that the pathway is active here.
Only part of this genome's gene assignments is listed here.
Class: Metabolism > Carbohydrate metabolism

Inositol phosphate metabolism, Ins(1,3,4)P3 => phytate (module M00132, complete in this genome)
1) 1D-myo-Inositol 1,3,4-trisphosphate => 1D-myo-Inositol 1,3,4,6-tetrakisphosphate. ATP + 1D-myo-Inositol 1,3,4-trisphosphate <=> ADP + 1D-myo-Inositol 1,3,4,6-tetrakisphosphate (R03429, EC 2.7.1.159). Catalysed by inositol-1,3,4-trisphosphate 5/6-kinase / inositol-tetrakisphosphate 1-kinase: 137717748, 137724902, 137729450, 137731322; inositol-1,3,4-trisphosphate 5/6-kinase: ITPK4 (137734441).
2) 1D-myo-Inositol 1,3,4,6-tetrakisphosphate => 1D-myo-Inositol 1,3,4,5,6-pentakisphosphate. ATP + 1D-myo-Inositol 1,3,4,6-tetrakisphosphate <=> ADP + 1D-myo-Inositol 1,3,4,5,6-pentakisphosphate (R03478, EC 2.7.1.140). Catalysed by inositol-polyphosphate multikinase: 137713305.
3) 1D-myo-Inositol 1,3,4,5,6-pentakisphosphate => Phytic acid. Phytic acid + ADP <=> 1D-myo-Inositol 1,3,4,5,6-pentakisphosphate + ATP (R05202, EC 2.7.1.158). Catalysed by inositol-pentakisphosphate 2-kinase: 137717512.

Inositol phosphate metabolism, PI=> PIP2 => Ins(1,4,5)P3 => Ins(1,3,4,5)P4 (module M00130, partly present)
1) 1-Phosphatidyl-D-myo-inositol => 1-Phosphatidyl-1D-myo-inositol 4-phosphate. Reaction R03361.
2) 1-Phosphatidyl-1D-myo-inositol 4-phosphate => 1-Phosphatidyl-D-myo-inositol 4,5-bisphosphate. ATP + 1-Phosphatidyl-1D-myo-inositol 4-phosphate <=> ADP + 1-Phosphatidyl-D-myo-inositol 4,5-bisphosphate (R03469, EC 2.7.1.68). Catalysed by 1-phosphatidylinositol-4-phosphate 5-kinase: 137711993, 137717692, 137744723, 137746276.
3) 1-Phosphatidyl-D-myo-inositol 4,5-bisphosphate => D-myo-Inositol 1,4,5-trisphosphate. 1-Phosphatidyl-D-myo-inositol 4,5-bisphosphate + H2O <=> D-myo-Inositol 1,4,5-trisphosphate + 1,2-Diacyl-sn-glycerol (R03435, EC 3.1.4.11). Catalysed by phosphatidylinositol phospholipase C, delta: 137720792, 137733664, 137735440.
4) D-myo-Inositol 1,4,5-trisphosphate => 1D-myo-Inositol 1,3,4,5-tetrakisphosphate. Reaction R03433.

Further reactions
  1D-myo-Inositol 1,3,4,5-tetrakisphosphate => 1D-myo-Inositol 1,3,4-trisphosphate. 1D-myo-Inositol 1,3,4,5-tetrakisphosphate + H2O <=> 1D-myo-Inositol 1,3,4-trisphosphate + Orthophosphate (R03430, EC 3.1.3.56). Catalysed by type I inositol polyphosphate 5-phosphatase IP5P1/2: IP5PII (137710983).
  1D-myo-Inositol 1,3,4-trisphosphate => D-myo-Inositol 3,4-bisphosphate. 1D-myo-Inositol 1,3,4-trisphosphate + H2O <=> D-myo-Inositol 3,4-bisphosphate + Orthophosphate (R03427, EC 3.1.3.57). Catalysed by 3'(2'), 5'-bisphosphate nucleotidase / inositol polyphosphate 1-phosphatase: SAL1 (137721290).
  1D-myo-Inositol 3-phosphate => myo-Inositol. 1D-myo-Inositol 3-phosphate + H2O <=> myo-Inositol + Orthophosphate (R01187, EC 3.1.3.25). Catalysed by myo-inositol-1(or 4)-monophosphatase: 137729091.
  1-Phosphatidyl-D-myo-inositol => Inositol 1-phosphate. 1-Phosphatidyl-D-myo-inositol + H2O <=> Inositol 1-phosphate + 1,2-Diacyl-sn-glycerol (R03332, EC 3.1.4.11, 3.1.4.3). Catalysed by phospholipase C: 137715388, 137734989; phosphatidylinositol phospholipase C, delta: 137720792, 137733664, 137735440.
  Inositol 1-phosphate => myo-Inositol. Inositol 1-phosphate + H2O <=> myo-Inositol + Orthophosphate (R01185, EC 3.1.3.25). Catalysed by myo-inositol-1(or 4)-monophosphatase: 137729091.
  3-Oxopropanoate => Acetyl-CoA. 3-Oxopropanoate + CoA + NAD+ <=> Acetyl-CoA + CO2 + NADH + H+ (R00705, EC 1.2.1.18, 1.2.1.27). Catalysed by malonate-semialdehyde dehydrogenase (acetylating) / methylmalonate-semialdehyde dehydrogenase: ALDH6B2 (137738970).
  3-Oxopropanoate => Acetyl-CoA. 3-Oxopropanoate + CoA + NADP+ <=> Acetyl-CoA + CO2 + NADPH + H+ (R00706, EC 1.2.1.18). Catalysed by malonate-semialdehyde dehydrogenase (acetylating) / methylmalonate-semialdehyde dehydrogenase: ALDH6B2.
  Glycerone phosphate => D-Glyceraldehyde 3-phosphate. D-Glyceraldehyde 3-phosphate <=> Glycerone phosphate (R01015, EC 5.3.1.1). Catalysed by triosephosphate isomerase (TIM): 137725349, 137735160.
  myo-Inositol => D-Glucuronate. myo-Inositol + Oxygen <=> D-Glucuronate + H2O (R01184, EC 1.13.99.1). Catalysed by inositol oxygenase: 137732226.
  myo-Inositol => 1-Phosphatidyl-D-myo-inositol. CDP-diacylglycerol + myo-Inositol <=> CMP + 1-Phosphatidyl-D-myo-inositol (R01802, EC 2.7.8.11). Catalysed by CDP-diacylglycerol--inositol 3-phosphatidyltransferase: 137727758.
  1-Phosphatidyl-D-myo-inositol => 1-Phosphatidyl-1D-myo-inositol 3-phosphate. ATP + 1-Phosphatidyl-D-myo-inositol <=> ADP + 1-Phosphatidyl-1D-myo-inositol 3-phosphate (R03362, EC 2.7.1.137). Catalysed by phosphatidylinositol 3-kinase: 137731973.
  1-Phosphatidyl-1D-myo-inositol 3-phosphate => 1-Phosphatidyl-1D-myo-inositol 3,5-bisphosphate. ATP + 1-Phosphatidyl-1D-myo-inositol 3-phosphate <=> ADP + 1-Phosphatidyl-1D-myo-inositol 3,5-bisphosphate (R05802, EC 2.7.1.150). Catalysed by 1-phosphatidylinositol-3-phosphate 5-kinase: 137740520.
  1-Phosphatidyl-1D-myo-inositol 3,5-bisphosphate => 1-Phosphatidyl-1D-myo-inositol 5-phosphate. 1-Phosphatidyl-1D-myo-inositol 3,5-bisphosphate + H2O <=> 1-Phosphatidyl-1D-myo-inositol 5-phosphate + Orthophosphate (R10928, EC 3.1.3.95). Catalysed by myotubularin-related protein 1/2: 137748522.
  1-Phosphatidyl-1D-myo-inositol 3,5-bisphosphate => 1-Phosphatidyl-1D-myo-inositol 3-phosphate. 1-Phosphatidyl-1D-myo-inositol 3,5-bisphosphate + H2O <=> 1-Phosphatidyl-1D-myo-inositol 3-phosphate + Orthophosphate (R12124, EC 3.1.3.-). Catalysed by phosphatidylinositol 3,5-bisphosphate 5-phosphatase: 137719882.
  1-Phosphatidyl-1D-myo-inositol 4-phosphate => 1-Phosphatidyl-D-myo-inositol. 1-Phosphatidyl-1D-myo-inositol 4-phosphate + H2O <=> 1-Phosphatidyl-D-myo-inositol + Orthophosphate (R11680, EC 3.1.3.-). Catalysed by phosphatidylinositol 4-phosphatase: 137739185.
  myo-Inositol => 1D-myo-Inositol 3-phosphate. ATP + myo-Inositol <=> ADP + 1D-myo-Inositol 3-phosphate (R07279, EC 2.7.1.64). Catalysed by 1D-myo-inositol 3-kinase: MIK (137742247).
  D-myo-Inositol 1,4,5-trisphosphate => 1D-myo-Inositol 1,4-bisphosphate. D-myo-Inositol 1,4,5-trisphosphate + H2O <=> 1D-myo-Inositol 1,4-bisphosphate + Orthophosphate (R03394, EC 3.1.3.56). Catalysed by type I inositol polyphosphate 5-phosphatase IP5P1/2: IP5PII.
  1D-myo-Inositol 1,4-bisphosphate => myo-Inositol 4-phosphate. 1D-myo-Inositol 1,4-bisphosphate + H2O <=> myo-Inositol 4-phosphate + Orthophosphate (R03393, EC 3.1.3.57). Catalysed by 3'(2'), 5'-bisphosphate nucleotidase / inositol polyphosphate 1-phosphatase: SAL1.
  myo-Inositol 4-phosphate => myo-Inositol. myo-Inositol 4-phosphate + H2O <=> myo-Inositol + Orthophosphate (R01186, EC 3.1.3.25). Catalysed by myo-inositol-1(or 4)-monophosphatase: 137729091.
  D-myo-Inositol 1,4,5-trisphosphate => 1D-myo-Inositol 1,4,5,6-tetrakisphosphate. ATP + D-myo-Inositol 1,4,5-trisphosphate <=> ADP + 1D-myo-Inositol 1,4,5,6-tetrakisphosphate (R05800, EC 2.7.1.151). Catalysed by inositol-polyphosphate multikinase: 137713305.
  1D-myo-Inositol 1,4,5,6-tetrakisphosphate => 1D-myo-Inositol 1,3,4,5,6-pentakisphosphate. ATP + 1D-myo-Inositol 1,4,5,6-tetrakisphosphate <=> ADP + 1D-myo-Inositol 1,3,4,5,6-pentakisphosphate (R05801, EC 2.7.1.151). Catalysed by inositol-polyphosphate multikinase: 137713305.
  1D-myo-Inositol 1,3,4,5-tetrakisphosphate => D-myo-Inositol 1,4,5-trisphosphate. 1D-myo-Inositol 1,3,4,5-tetrakisphosphate + H2O <=> D-myo-Inositol 1,4,5-trisphosphate + Orthophosphate (R03434, EC 3.1.3.62). Catalysed by multiple inositol-polyphosphate phosphatase / 2,3-bisphosphoglycerate 3-phosphatase: 137720079.
  1D-myo-Inositol 1,3,4-trisphosphate => 1D-myo-Inositol 1,3,4,5-tetrakisphosphate. ATP + 1D-myo-Inositol 1,3,4-trisphosphate <=> ADP + 1D-myo-Inositol 1,3,4,5-tetrakisphosphate (R03428, EC 2.7.1.159). Catalysed by inositol-1,3,4-trisphosphate 5/6-kinase / inositol-tetrakisphosphate 1-kinase: 137717748, 137724902, 137729450, 137731322; inositol-1,3,4-trisphosphate 5/6-kinase: ITPK4.
  1D-myo-Inositol 3,4,5,6-tetrakisphosphate <=> 1D-myo-Inositol 1,3,4,5,6-pentakisphosphate. ATP + 1D-myo-Inositol 3,4,5,6-tetrakisphosphate <=> ADP + 1D-myo-Inositol 1,3,4,5,6-pentakisphosphate (R03479, EC 2.7.1.134). Catalysed by inositol-1,3,4-trisphosphate 5/6-kinase / inositol-tetrakisphosphate 1-kinase: 137717748, 137724902, 137729450, 137731322.

Modules complete in this genome
  Inositol phosphate metabolism, Ins(1,3,4)P3 => phytate (M00132)
  UDP-GlcA biosynthesis, myo-inositol => GlcA => UDP-GlcA (M00994)
